# Amino sugar and nucleotide sugar metabolism - Pungitius pungitius (ninespine stickleback)
KEGG pathway ppug00520
Organism: Pungitius pungitius (ninespine stickleback) (Eukaryotes > Animals > Fishes > other Teleostei)
Projected from a reference pathway through KEGG orthologs, so not all of it need apply to this organism.
Class: Metabolism > Glycan biosynthesis and metabolism

## UDP-GlcNAc biosynthesis, eukaryotes, Fru-6P => UDP-GlcNAc (module M00892, complete in this genome)
1) D-Fructose 6-phosphate => D-Glucosamine 6-phosphate. L-Glutamine + D-Fructose 6-phosphate <=> L-Glutamate + D-Glucosamine 6-phosphate (R00768, EC 2.6.1.16). Catalysed by glutamine---fructose-6-phosphate transaminase (isomerizing): gfpt2 (119210941), 119224555.
2) D-Glucosamine 6-phosphate => N-Acetyl-D-glucosamine 6-phosphate. Acetyl-CoA + D-Glucosamine 6-phosphate <=> CoA + N-Acetyl-D-glucosamine 6-phosphate (R02058, EC 2.3.1.4). Catalysed by glucosamine-phosphate N-acetyltransferase: gnpnat1 (119227717).
3) N-Acetyl-D-glucosamine 6-phosphate <=> N-Acetyl-alpha-D-glucosamine 1-phosphate (R08193, EC 5.4.2.3). Catalysed by phosphoacetylglucosamine mutase: pgm3 (119194656).
4) N-Acetyl-alpha-D-glucosamine 1-phosphate => UDP-N-acetyl-alpha-D-glucosamine. UTP + N-Acetyl-alpha-D-glucosamine 1-phosphate <=> Diphosphate + UDP-N-acetyl-alpha-D-glucosamine (R00416, EC 2.7.7.23). Catalysed by UDP-N-acetylglucosamine/UDP-N-acetylgalactosamine diphosphorylase: uap1 (119216556), uap1l1 (119226661).

## UDP-Glc biosynthesis, Glc => UDP-Glc (module M00549, complete in this genome)
1) alpha-D-Glucose => alpha-D-Glucose 6-phosphate. ATP + alpha-D-Glucose <=> ADP + alpha-D-Glucose 6-phosphate (R01786, EC 2.7.1.1, 2.7.1.2). Catalysed by hexokinase: 119215861, 119217882, hk2 (119225108), hk1 (119226579), 119226591; glucokinase: gck (119225324).
2) alpha-D-Glucose 6-phosphate <=> D-Glucose 1-phosphate. D-Glucose 1-phosphate <=> alpha-D-Glucose 6-phosphate (R00959, EC 5.4.2.2). Catalysed by phosphoglucomutase: 119203260, pgm1 (119217077); phosphoglucomutase / phosphopentomutase: pgm2 (119217813).
3) D-Glucose 1-phosphate <=> UDP-glucose. UTP + D-Glucose 1-phosphate <=> Diphosphate + UDP-glucose (R00289, EC 2.7.7.9). Catalysed by UTP--glucose-1-phosphate uridylyltransferase: ugp2b (119213856), 119217933.

## GDP-Man biosynthesis, Man => GDP-Man (module M01015, complete in this genome)
1) D-Mannose => D-Mannose 6-phosphate. ATP + D-Mannose <=> ADP + D-Mannose 6-phosphate (R01326, EC 2.7.1.1). Catalysed by hexokinase: 119215861, 119217882, hk2, hk1, 119226591.
2) D-Mannose 6-phosphate <=> D-Mannose 1-phosphate (R01818, EC 5.4.2.8). Catalysed by phosphomannomutase: pmm2 (119218398), pmm1 (119220656).
3) D-Mannose 1-phosphate <=> GDP-mannose. GTP + D-Mannose 1-phosphate <=> Diphosphate + GDP-mannose (R00885, EC 2.7.7.13). Catalysed by mannose-1-phosphate guanylyltransferase: gmppaa (119229078), gmppb (119230117).

## UDP-Gal biosynthesis, Gal => UDP-Gal (module M00554, complete in this genome)
1) alpha-D-Galactose => alpha-D-Galactose 1-phosphate. ATP + alpha-D-Galactose <=> ADP + alpha-D-Galactose 1-phosphate (R01092, EC 2.7.1.6). Catalysed by galactokinase: galk1 (119213054).
2) alpha-D-Galactose 1-phosphate <=> UDP-alpha-D-galactose. UDP-glucose + alpha-D-Galactose 1-phosphate <=> D-Glucose 1-phosphate + UDP-alpha-D-galactose (R00955, EC 2.7.7.12). Catalysed by UDPglucose--hexose-1-phosphate uridylyltransferase: galt (119226719).

## GDP-L-Fuc biosynthesis, L-Fuc => GDP-L-Fuc (module M01001, complete in this genome)
1) L-Fucose => L-Fucose 1-phosphate. ATP + L-Fucose <=> ADP + L-Fucose 1-phosphate (R03161, EC 2.7.1.52). Catalysed by fucokinase: 119195810.
2) L-Fucose 1-phosphate <=> GDP-L-fucose. GTP + L-Fucose 1-phosphate <=> Diphosphate + GDP-L-fucose (R01951, EC 2.7.7.30). Catalysed by fucose-1-phosphate guanylyltransferase: fpgt (119216720).

## UDP-Xyl/L-Ara biosynthesis, UDP-Glc => UDP-Xyl => UDP-L-Ala (module M00997, partly present)
1) UDP-glucose => UDP-glucuronate. UDP-glucose + H2O + 2 NAD+ <=> UDP-glucuronate + 2 NADH + 2 H+ (R00286, EC 1.1.1.22). Catalysed by UDPglucose 6-dehydrogenase: ugdh (119217819).
2) UDP-glucuronate => UDP-D-xylose. UDP-glucuronate <=> UDP-D-xylose + CO2 (R01384, EC 4.1.1.35). Catalysed by UDP-glucuronate decarboxylase: uxs1 (119229338).
3) UDP-D-xylose <=> UDP-L-arabinose. Reaction R01473. No gene is listed for this step.

## Further reactions
  N-Acetyl-alpha-D-galactosamine 1-phosphate <=> UDP-N-acetyl-D-galactosamine. UTP + N-Acetyl-alpha-D-galactosamine 1-phosphate <=> Diphosphate + UDP-N-acetyl-D-galactosamine (R10183, EC 2.7.7.83). Catalysed by UDP-N-acetylglucosamine/UDP-N-acetylgalactosamine diphosphorylase: uap1, uap1l1.
  N-Acetyl-D-glucosamine => N-Acetyl-D-glucosamine 6-phosphate. ATP + N-Acetyl-D-glucosamine <=> ADP + N-Acetyl-D-glucosamine 6-phosphate (R01201, EC 2.7.1.59). Catalysed by N-acetylglucosamine kinase: nagk (119223735).
  D-Fructose 6-phosphate <=> D-Mannose 6-phosphate. D-Mannose 6-phosphate <=> D-Fructose 6-phosphate (R00772, EC 5.3.1.8). Catalysed by mannose-6-phosphate isomerase: mpi (119195628).
  UDP-glucose <=> UDP-alpha-D-galactose (R00291, EC 5.1.3.2). Catalysed by UDP-glucose 4-epimerase: gale (119228068).
  D-Glucuronate => D-Glucuronate 1-phosphate. ATP + D-Glucuronate <=> ADP + D-Glucuronate 1-phosphate (R01476, EC 2.7.1.43). Catalysed by glucuronokinase: gkup (119216818).
  D-Glucosamine 6-phosphate => D-Fructose 6-phosphate. D-Glucosamine 6-phosphate + H2O <=> D-Fructose 6-phosphate + Ammonia (R00765, EC 3.5.99.6). Catalysed by glucosamine-6-phosphate deaminase: gnpda1 (119210691), 119228009.
  UDP-N-acetyl-alpha-D-glucosamine => Chitin. UDP-N-acetyl-alpha-D-glucosamine + Chitin <=> UDP + Chitin (R02335, EC 2.4.1.16). Catalysed by chitin synthase: chs1 (119227069).
  N-Acetyl-D-glucosamine <=> N-Acetyl-D-mannosamine (R01207, EC 5.1.3.8). Catalysed by N-acylglucosamine 2-epimerase: renbp (119222618).
  N-Acetyl-D-mannosamine => N-Acetyl-D-mannosamine 6-phosphate. ATP + N-Acetyl-D-mannosamine <=> ADP + N-Acetyl-D-mannosamine 6-phosphate (R02705, EC 2.7.1.60). Catalysed by bifunctional UDP-N-acetylglucosamine 2-epimerase / N-acetylmannosamine kinase: gne (119217580).
  N-Acetyl-D-glucosamine 6-phosphate => D-Glucosamine 6-phosphate. N-Acetyl-D-glucosamine 6-phosphate + H2O <=> D-Glucosamine 6-phosphate + Acetate (R02059, EC 3.5.1.25). Catalysed by N-acetylglucosamine-6-phosphate deacetylase: amdhd2 (119221034).
  D-Glucosamine => D-Glucosamine 6-phosphate. ATP + D-Glucosamine <=> ADP + D-Glucosamine 6-phosphate (R01961, EC 2.7.1.1). Catalysed by hexokinase: 119215861, 119217882, hk2, hk1, 119226591.
  Chitobiose => N-Acetyl-D-glucosamine. Chitobiose + H2O <=> 2 N-Acetyl-D-glucosamine (R00022, EC 3.2.1.52). Catalysed by hexosaminidase: hexa (119195453), hexb (119226965).
  alpha-D-Glucose 6-phosphate <=> beta-D-Fructose 6-phosphate (R02740, EC 5.3.1.9). Catalysed by glucose-6-phosphate isomerase: gpia (119196390), gpib (119225749).
  alpha-D-Glucose 6-phosphate <=> D-Fructose 6-phosphate (R13199, EC 5.3.1.9). Catalysed by glucose-6-phosphate isomerase: gpia, gpib.
  D-Fructose => D-Fructose 6-phosphate. ATP + D-Fructose <=> ADP + D-Fructose 6-phosphate (R00760, EC 2.7.1.1). Catalysed by hexokinase: 119215861, 119217882, hk2, hk1, 119226591.
  N-Acetyl-D-galactosamine => N-Acetyl-alpha-D-galactosamine 1-phosphate. N-Acetyl-D-galactosamine + ATP <=> N-Acetyl-alpha-D-galactosamine 1-phosphate + ADP (R08967, EC 2.7.1.157). Catalysed by N-acetylgalactosamine kinase: galk2 (119196710).

## Modules complete in this genome
  UDP-Glc biosynthesis, Glc => UDP-Glc (M00549)
  UDP-Gal biosynthesis, Gal => UDP-Gal (M00554)
  UDP-GlcNAc biosynthesis, eukaryotes, Fru-6P => UDP-GlcNAc (M00892)
  UDP-GlcNAc biosynthesis, GlcNAc => UDP-GlcNAc (M01003)
  GDP-Man biosynthesis, Man => GDP-Man (M01015)
  GDP-L-Fuc biosynthesis, L-Fuc => GDP-L-Fuc (M01001)
  GDP-Man biosynthesis, Fru-6P => GDP-Man (M01000)
